Biotin biosynthesis in Staphylococcus piscifermentans

Class: Cofactor biosynthesis. Proteins placed by automatic annotation (unreviewed entries).

Sub-pathway: biotin from 7,8-diaminononanoate
Step 2 of 2: biotin synthase (EC 2.8.1.6). Genes: bioB (SPI02_14170, A0A239TLL8)
  (4R,5S)-dethiobiotin + (sulfur carrier)-SH + 2 reduced [2Fe-2S]-[ferredoxin] + 2 S-adenosyl-L-methionine = (sulfur carrier)-H + biotin + 2 5'-deoxyadenosine + 2 L-methionine + 2 oxidized [2Fe-2S]-[ferredoxin] [RHEA:22060]
